Organism: Escherichia coli IHE3034
Category: Metabolite Pathway / Metabolic

## Summary
The sulfur metabolism pathway starts in three possible ways. The first is the uptake of sulfate through an active transport reaction via a sulfate transport system containing an ATP-binding protein which hydrolyses ATP. Sulfate is converted by the sulfate adenylyltransferase enzymatic complex to adenosine phosphosulfate through the addition of adenine from a molecule of ATP, along with one phosphate group. Adenosine phosphosulfate is further converted to phoaphoadenosine phosphosulfate through an ATP hydrolysis and dehydrogenation reaction by the adenylyl-sulfate kinase. Phoaphoadenosine phosphosulfate is finally dehydrogenated and converted to sulfite by phosphoadenosine phosphosulfate reductase. This reaction requires magnesium, and adenosine 3',5'-diphosphate is the bi-product. A thioredoxin is also oxidized. Sulfite can also be produced from the dehydrogenation of cyanide along with the conversion of thiosulfate to thiocyanate by the thiosulfate sulfurtransferase enzymatic complex. Sulfite next undergoes a series of reactions that lead to the production of pyruvic acid, which is a precursor for pathways such as gluconeogenesis. The first reaction in this series is the conversion of sulfite to hydrogen sulfide through hygrogenation and the deoxygenation of sulfite to form a water molecule. The reaction is catalyzed by the sulfite reductase [NADPH] flavoprotein alpha and beta components. Siroheme, 4Fe-4S, flavin mononucleotide, and FAD function as cofactors or prosthetic groups. Hydrogen sulfide next undergoes dehydrogenation in a reversible reaction to form L-Cysteine and acetic acid, via the cysteine synthase complex and the coenzyme pyridoxal 5'-phosphate. L-Cysteine is dehydrogenated and converted to 2-aminoacrylic acid (a bronsted acid) and hydrogen sulfide(which may be reused) by a larger enzymatic complex composed of cysteine synthase A/B, protein malY, cystathionine-β-lyase, and tryptophanase, along with the coenzyme pyridoxal 5'-phosphate. 2-aminoacrylic acid isomerizes to 2-iminopropanoate, which along with a water molecule and a hydrogen ion is lastly converted to pyruvic acid and ammonium in a spontaneous fashion. The second possible initial starting point for sulfur metabolism is the import of taurine(an alternate sulfur source) into the cytoplasm via the taurine ABC transporter complex. Taurine, oxoglutaric acid, and oxygen are converted to sulfite by the alpha-ketoglutarate-dependent taurine dioxygenase. Carbon dioxide, succinic acid, and aminoacetaldehyde are bi-products of this reaction. Sulfite next enters pyruvic acid synthesis as already described. The third variant of sulfur metabolism starts with the import of an alkyl sulfate, in this case 1-butanesulfonate, into the cytoplasm via an aliphatic sulfonate ABC transporter complex which hydrolyses ATP. 1-butanesulfonate is dehydrogenated and along with oxygen is converted to sulfite and betaine aldehyde by the FMNH2-dependent alkanesulfonate monooxygenase enzyme. Water and flavin mononucleotide(which is used in a subsequent reaction as a prosthetic group) are also produced. Sulfite is next converted to pyruvic acid by the process already described.

## Reactions among these elements
1. 2-Aminoacrylic acid => 2-iminopropanoate
2. 2-iminopropanoate + Water + Hydrogen Ion => Ammonium + Pyruvic acid

## Proteins
Pyruvate dehydrogenase

## Genes in the diagram
tauA, tauC, tauB, cysD, cysN, cysC, glpE, pspE, sseA, MC68_22685, cysJ, cysI, malY, metC, cysM, cysK, tnaA, cysQ, cysH, tauD, ssuD, sbp, cysW, cysU, cysA, ssuA, ssuC, ssuB

## Compounds and other labels in the diagram
2-Aminoacrylic acid; 2-iminopropanoate; Acetic acid; Adenosine 3',5'-diphosphate; Adenosine diphosphate; Adenosine phosphosulfate; Adenosine triphosphate; Aminoacetaldehyde; Ammonium; Carbon dioxide; Cyanide; Flavin Mononucleotide; FMNH2; Hydrogen Ion; Hydrogen sulfide; L-Cysteine; methanesulfonate; NADP; NADPH; O-Acetylserine; oxidized thioredoxin ; Oxoglutaric acid; Oxygen; Phosphate; Phosphoadenosine phosphosulfate; Pyrophosphate; Pyruvic acid; reduced thioredoxin; Succinic acid; Sulfate; Sulfite; Taurine; Thiocyanate; Thiosulfate; Water; Betaine aldehyde

## References
PMID 2185135, PMID 1316900, PMID 9278503, PMID 16738553, PMID 1332767, PMID 8955387, PMID 3045764, PMID 1712397, PMID 9097039, PMID 14672665, PMID 7982894, PMID 9205837

Pathway: Sulfur Metabolism (Methanesulfonate) (SMP0441570)